Gut microbiome atlas model msp_0149: Primary bile acid biosynthesis
Organism: unclassified Bacteroides (metagenomic species pangenome msp_0149)
4 reactions.
The model file names no subsystems; reactions are grouped by the subsystem or pathway that their identifiers have in BiGG, VMH, KEGG or MetaCyc, so a group may be only a fragment of its pathway.

1. Taurocholate amidohydrolase, EC 3.5.1.24
   H2O + Taurocholate ⇌ Taurine + Cholate  (cytosol)

2. chenodeoxycholoyltaurine amidohydrolase, EC 3.5.1.24, 3.5.1.74
   H2O + Taurochenodeoxycholate ⇌ Taurine + Chenodiol  (cytosol)

3. Glycochenodeoxycholate amidohydrolase, EC 3.5.1.24
   H2O + Glycochenodeoxycholate ⇌ Glycine + Chenodiol  (cytosol)

4. Glycocholate amidohydrolase, EC 3.5.1.24
   H2O + Glycocholate ⇌ Glycine + Cholate  (cytosol)